Lipopolysaccharide Biosynthesis / Recycling in Roseovarius atlanticus R12B
Subsystem of EMBL GEMs Roseovarius atlanticus R12B, a genome-scale metabolic model of Roseovarius atlanticus R12B. It holds 15 reactions and 9 genes.
The model file names no subsystems; reactions are grouped by the subsystem or pathway that their identifiers have in BiGG, VMH, KEGG or MetaCyc, so a group may be only a fragment of its pathway.

1. 3-deoxy -D-manno-octulosonic -acid 8-phosphate synthase (KDOPS), EC 2.5.1.55
   D-Arabinose 5-phosphate + H2O + Phosphoenolpyruvate → 3-Deoxy-D-manno-octulosonate 8-phosphate + Phosphate  (cytosol)
   Genes: WP_057793084.1

2. 3-deoxy-manno-octulosonate-8-phosphatase (KDOPP), EC 3.1.3.45
   H2O + 3-Deoxy-D-manno-octulosonate 8-phosphate → 3-Deoxy-D-manno-2-octulosonate + Phosphate  (cytosol)

3. 3-deoxy-manno-octulosonate cytidylyltransferase (KDOCT2), EC 2.7.7.38
   CTP + 3-Deoxy-D-manno-2-octulosonate → CMP-3-deoxy-D-manno-octulosonate + Diphosphate  (cytosol)
   Genes: WP_057795450.1

4. 3-deoxy-D-manno-octulosonic acid transferase (MOAT), EC 2.4.99.12
   CMP-3-deoxy-D-manno-octulosonate + 2,3,2'3'-Tetrakis(beta-hydroxymyristoyl)-D-glucosaminyl-1,6-beta-D-glucosamine 1,4'-bisphosphate → CMP + H+ + KDO-lipid IV(A)  (cytosol)
   Genes: WP_057789934.1

5. 3-deoxy-D-manno-octulosonic acid transferase (MOAT2), EC 2.4.99.13
   CMP-3-deoxy-D-manno-octulosonate + KDO-lipid IV(A) → CMP + H+ + KDO(2)-lipid IV(A)  (cytosol)
   Genes: WP_057789934.1

6. Galactosyltransferase LPS O antigen biosynthesis (OGLT)
   Undecaprenyl phosphate + UDPgalactose → UMP + Undecaprenyl-diphosphate-galactose  (cytosol)

7. Rhamnosyl transferase LPS O antigen biosynthesis (ORLT)
   DTDP-L-rhamnose + Undecaprenyl-diphosphate-galactose → DTDP + H+ + Undecaprenyl-diphosphate-galactose-rhamnose  (cytosol)

8. Mannosyl transferase LPS O antigen biosynthesis (OMLT)
   GDP-D-mannose + Undecaprenyl-diphosphate-galactose-rhamnose → GDP + H+ + Undecaprenyl-diphosphate-galactose-rhamnose-mannose  (cytosol)

9. Abequosyl transferase LPS O antigen biosynthesis (OALT)
   Undecaprenyl-diphosphate-galactose-rhamnose-mannose + CDP-abequose → CDP + H+ + Undecaprenyl diphosphate galactose-rhamnose-mannose-abequose  (cytosol)

10. UDP-N-acetylglucosamine acyltransferase (UAGAAT), EC 2.3.1.129
   (R)-3-Hydroxytetradecanoyl-[acyl-carrier protein] + UDP-N-acetyl-D-glucosamine ⇌ Acyl carrier protein + UDP-3-O-(3-hydroxytetradecanoyl)-N-acetylglucosamine  (cytosol)
   Genes: WP_057789198.1 or (WP_057789198.1 and WP_057794165.1)

11. UDP-3-O-acetylglucosamine deacetylase (UHGADA), EC 3.5.1.108
   H2O + UDP-3-O-(3-hydroxytetradecanoyl)-N-acetylglucosamine → Acetate + UDP-3-O-(3-hydroxytetradecanoyl)-D-glucosamine  (cytosol)
   Genes: WP_057790331.1

12. UDP-3-O-(3-hydroxymyristoyl)glucosamine acyltransferase (U23GAAT), EC 2.3.1.191
   (R)-3-Hydroxytetradecanoyl-[acyl-carrier protein] + UDP-3-O-(3-hydroxytetradecanoyl)-D-glucosamine → Acyl carrier protein + H+ + UDP-2,3-bis(3-hydroxytetradecanoyl)glucosamine  (cytosol)
   Genes: WP_057789248.1

13. Lipid A disaccaride synthase (LPADSS), EC 2.4.1.182
   2,3-Bis(3-hydroxytetradecanoyl)-beta-D-glucosaminyl 1-phosphate + UDP-2,3-bis(3-hydroxytetradecanoyl)glucosamine → H+ + Lipid A Disaccharide + UDP  (cytosol)
   Genes: WP_057789200.1

14. Tetraacyldisaccharide 4'kinase (TDSK), EC 2.7.1.130
   ATP + Lipid A Disaccharide → ADP + H+ + 2,3,2'3'-Tetrakis(beta-hydroxymyristoyl)-D-glucosaminyl-1,6-beta-D-glucosamine 1,4'-bisphosphate  (cytosol)
   Genes: WP_057791634.1

15. UDP-sugar hydrolase (USHD), EC 3.6.1.54
   H2O + UDP-2,3-bis(3-hydroxytetradecanoyl)glucosamine → 2 H+ + 2,3-Bis(3-hydroxytetradecanoyl)-beta-D-glucosaminyl 1-phosphate + UMP  (cytosol)